MapMan bin: Carbohydrate metabolism > starch metabolism > granule initiation > initiation factor (PTST2)
Species: Lotus japonicus
Database: MapMan bin assignment (PLAZA 5.0)
Identifier: 3.2.1.1
Parent bin: Carbohydrate metabolism > starch metabolism > granule initiation

Genes assigned to this bin (1):
- Lj2g0004726
